Streptomycin biosynthesis in unclassified Butyricimonas (metagenomic species pangenome msp_1340)
Subsystem of Gut microbiome atlas model msp_1340, a genome-scale metabolic model of unclassified Butyricimonas (metagenomic species pangenome msp_1340). It holds 6 reactions.
The model file names no subsystems; reactions are grouped by the subsystem or pathway that their identifiers have in BiGG, VMH, KEGG or MetaCyc, so a group may be only a fragment of its pathway.

1. ATP:D-glucose 6-phosphotransferase (rxn00216), EC 2.7.1.1, 2.7.1.2
   ATP + D-Glucose → ADP + D-glucose-6-phosphate  (cytosol)

2. 1D-myo-Inositol 3-phosphate phosphahydrolase (rxn00883), EC 3.1.3.25
   H2O + Inositol 3-phosphate → Phosphate + H+ + L-Inositol  (cytosol)

3. dTTP:alpha-D-glucose-1-phosphate thymidylyltransferase (rxn01675), EC 2.7.7.24, 2.7.7.33
   Glucose-1-phosphate + TTP ⇌ PPi + dTDPglucose  (cytosol)

4. dTDPglucose 4,6-hydro-lyase (rxn01997), EC 4.2.1.46
   dTDPglucose → H2O + dTDP-4-oxo-6-deoxy-D-glucose  (cytosol)

5. dTDP-4-dehydro-6-deoxy-D-glucose 3,5-epimerase (rxn02000), EC 5.1.3.13
   dTDP-4-oxo-6-deoxy-D-glucose ⇌ dTDP-4-oxo-L-rhamnose  (cytosol)

6. dTDP-6-deoxy-L-mannose:NADP+ 4-oxidoreductase (rxn02003), EC 1.1.1.133
   NADPH + H+ + dTDP-4-oxo-L-rhamnose → NADP + dTDP-rhamnose  (cytosol)